Organism: Eucalyptus grandis
Source: EgrandisCyc enzyme list, placed on PMN pathways by enzyme name (computationally predicted pathway/genome database)

Steps:
1. an acetoacetyl-[acp] + NADPH + H+ => a (3R)-3-hydroxybutanoyl-[acp] + NADP+ (EC 1.1.1.100)
   no enzyme is linked to this step in the database
2. a (3R)-3-hydroxybutanoyl-[acp] => H2O + a (2E)-but-2-enoyl-[acp] (EC 4.2.1.59)
   no enzyme is linked to this step in the database
3. a (2E)-but-2-enoyl-[acp] + NADH + H+ => a butanoyl-[acp] + NAD+ (EC 1.3.1.9)
   no enzyme is linked to this step in the database
4. a butanoyl-[acp] + a malonyl-[acp] + H+ => a 3-oxohexanoyl-[acp] + CO2 + a soluble [acyl-carrier protein] (EC 2.3.1.179, 2.3.1.41)
   no enzyme is linked to this step in the database
5. a 3-oxohexanoyl-[acp] + NADPH + H+ => a (3R)-3-hydroxyhexanoyl-[acp] + NADP+ (EC 1.1.1.100)
   no enzyme is linked to this step in the database
6. a (3R)-3-hydroxyhexanoyl-[acp] => a (2E)-hex-2-enoyl-[acp] + H2O (EC 4.2.1.59)
   no enzyme is linked to this step in the database
7. a (2E)-hex-2-enoyl-[acp] + NADH + H+ => a hexanoyl-[acp] + NAD+ (EC 1.3.1.9)
   no enzyme is linked to this step in the database
8. a hexanoyl-[acp] + a malonyl-[acp] + H+ => a 3-oxooctanoyl-[acp] + CO2 + a soluble [acyl-carrier protein] (EC 2.3.1.179, 2.3.1.41)
   no enzyme is linked to this step in the database
9. a 3-oxooctanoyl-[acp] + NADPH + H+ => a (3R)-3-hydroxyoctanoyl-[acp] + NADP+ (EC 1.1.1.100)
   no enzyme is linked to this step in the database
10. a (3R)-3-hydroxyoctanoyl-[acp] => a (2E)-oct-2-enoyl-[acp] + H2O (EC 4.2.1.59)
   no enzyme is linked to this step in the database
11. a (2E)-oct-2-enoyl-[acp] + NADH + H+ => an octanoyl-[acp] + NAD+ (EC 1.3.1.9)
   no enzyme is linked to this step in the database
12. an octanoyl-[acp] + a malonyl-[acp] + H+ => a 3-oxodecanoyl-[acp] + CO2 + a soluble [acyl-carrier protein] (EC 2.3.1.179, 2.3.1.41)
   no enzyme is linked to this step in the database
13. a 3-oxodecanoyl-[acp] + NADPH + H+ => a (3R)-3-hydroxydecanoyl-[acp] + NADP+ (EC 1.1.1.100)
   no enzyme is linked to this step in the database
14. a (3R)-3-hydroxydecanoyl-[acp] => a (2E)-dec-2-enoyl-[acp] + H2O (EC 4.2.1.59)
   no enzyme is linked to this step in the database
15. a (2E)-dec-2-enoyl-[acp] + NADH + H+ => a decanoyl-[acp] + NAD+ (EC 1.3.1.9)
   no enzyme is linked to this step in the database
16. a decanoyl-[acp] + a malonyl-[acp] + H+ => a 3-oxododecanoyl-[acp] + CO2 + a soluble [acyl-carrier protein] (EC 2.3.1.179, 2.3.1.41)
   no enzyme is linked to this step in the database
17. a 3-oxododecanoyl-[acp] + NADPH + H+ => a (3R)-3-hydroxydodecanoyl-[acp] + NADP+ (EC 1.1.1.100)
   no enzyme is linked to this step in the database
18. a (3R)-3-hydroxydodecanoyl-[acp] => a (2E)-dodec-2-enoyl-[acp] + H2O (EC 4.2.1.59)
   no enzyme is linked to this step in the database
19. a (2E)-dodec-2-enoyl-[acp] + NADH + H+ => a dodecanoyl-[acp] + NAD+ (EC 1.3.1.9)
   no enzyme is linked to this step in the database
20. a dodecanoyl-[acp] + a malonyl-[acp] + H+ => a 3-oxotetradecanoyl-[acp] + CO2 + a soluble [acyl-carrier protein] (EC 2.3.1.41, 2.3.1.179)
   no enzyme is linked to this step in the database
21. a 3-oxotetradecanoyl-[acp] + NADPH + H+ => a (3R)-3-hydroxytetradecanoyl-[acp] + NADP+ (EC 1.1.1.100)
   no enzyme is linked to this step in the database
22. a (3R)-3-hydroxytetradecanoyl-[acp] => a (2E)-tetradec-2-enoyl-[acp] + H2O (EC 4.2.1.59)
   no enzyme is linked to this step in the database
23. a (2E)-tetradec-2-enoyl-[acp] + NADH + H+ => a myristoyl-[acp] + NAD+ (EC 1.3.1.9)
   no enzyme is linked to this step in the database
24. a myristoyl-[acp] + a malonyl-[acp] + H+ => a 3-oxohexadecanoyl-[acp] + CO2 + a soluble [acyl-carrier protein] (EC 2.3.1.179, 2.3.1.41)
   no enzyme is linked to this step in the database
25. a 3-oxohexadecanoyl-[acp] + NADPH + H+ => a (3R)-3-hydroxyhexadecanoyl-[acp] + NADP+ (EC 1.1.1.100)
   no enzyme is linked to this step in the database
26. a (3R)-3-hydroxyhexadecanoyl-[acp] => H2O + a (2E)-hexadec-2-enoyl-[acp] (EC 4.2.1.59)
   no enzyme is linked to this step in the database
27. a (2E)-hexadec-2-enoyl-[acp] + NADH + H+ => a palmitoyl-[acp] + NAD+ (EC 1.3.1.9)
   no enzyme is linked to this step in the database
28. a palmitoyl-[acp] + H2O => palmitate + a soluble [acyl-carrier protein] + H+ (EC 3.1.2.14)
   no enzyme is linked to this step in the database
29. palmitate + coenzyme A + ATP => palmitoyl-CoA + diphosphate + AMP (EC 6.2.1.3)
   enzyme: palmitate-CoA ligase, encoded by Eucgr.G00490, Eucgr.H03549, Eucgr.D01734, Eucgr.F04354, Eucgr.F01499, Eucgr.H00914, Eucgr.H00913, Eucgr.H04493, Eucgr.K01396
30. a dodecanoyl-[acp] + H2O => a soluble [acyl-carrier protein] + laurate + H+ (EC 3.1.2.21)
   no enzyme is linked to this step in the database
   follows step 19
31. laurate + coenzyme A + ATP => lauroyl-CoA + diphosphate + AMP (EC 6.2.1.2, 6.2.1.3)
   no enzyme is linked to this step in the database

Genes (9): Eucgr.G00490, Eucgr.H03549, Eucgr.D01734, Eucgr.F04354, Eucgr.F01499, Eucgr.H00914, Eucgr.H00913, Eucgr.H04493, Eucgr.K01396

Pathway name: palmitate biosynthesis II (bacteria and plants)

Identifier: PWY-5971
Synonyms: palmitate biosynthesis II (bacteria and plant cytoplasm)
Pathway class: Palmitate Biosynthesis
Part of: superpathway of fatty acid biosynthesis II (plant)
Linked pathways: an acetoacetyl-[acp] -> fatty acid biosynthesis initiation I; an octanoyl-[acp] -> lipoate biosynthesis and incorporation I; a (2E)-dec-2-enoyl-[acp] -> (5Z)-dodecenoate biosynthesis I; a (3R)-3-hydroxytetradecanoyl-[acp] -> lipid IVA biosynthesis
Evidence in the reference record: experimental

Summary (from the reference record of this pathway):
Palmitate is one of the most common saturated fatty acids found in animals and plants. It was discovered by Edmond Frémy in 1840 in saponified palm oil, of which it is a major component, and was named "palmitique". Palmitate is synthesized by stepwise condensation of C2 units to a growing acyl chain. Each elongation cycle results in the addition of two carbons to the acyl chain, and consists of four separate reactions. The first step is the condensation of a C2 unit with the nascent [acp]-bound acyl, forming a beta-ketoacyl-[acp] and CO2. This step is followed by reduction to a (3R)-3-hydroxyacyl-[acp], dehydration to a trans-delta2-enoyl-acyl-[acp], and a final reduction to form the elongated fatty acid-[acp]. This chain of event repeats itself several times, until the final product, palmitoyl-[acp], is formed. In plants, condensing enzyme KASI catalyzes the elongation cycle from C4 to C16 carbon length, and uses malonyl-ACP as the donor of C2 units. On the other hand, animals and lower eukaryotes such as yeast use malonyl-CoA as the C2 donor. Palmitoyl-[acp] is further extended to stearoyl-[acp] (see stearate biosynthesis II (bacteria and plants)) by condensing enzyme KASII. Additional specific condensing enzymes are required for further chain elongation to synthesize very long chain fatty acids (see very long chain fatty acid biosynthesis I).
